MapMan bin: Phytohormone action > abscisic acid > perception and signalling > perception modulator (ABAR)
Species: Setaria viridis
Database: MapMan bin assignment (PLAZA 5.0)
Identifier: 11.1.2.6
Parent bin: Phytohormone action > abscisic acid > perception and signalling

Genes assigned to this bin (1):
- LOC117863876 (magnesium-chelatase subunit ChlH, chloroplastic)
